Pathway: Arginine biosynthesis - Bacteroides sp. CACC 737
KEGG pathway bace00220
Organism: Bacteroides sp. CACC 737 (Prokaryotes > Bacteria > Bacteroidota > Bacteroides)
Projected from a reference pathway through KEGG orthologs, so not all of it need apply to this organism.
Only part of this genome's gene assignments is listed here.
Class: Metabolism > Amino acid metabolism

Reactions:
* N-Acetyl-L-glutamate => N-Acetyl-L-glutamate 5-phosphate. ATP + N-Acetyl-L-glutamate <=> ADP + N-Acetyl-L-glutamate 5-phosphate (R02649, EC 2.7.2.8). Catalysed by acetylglutamate kinase: argB (H1A11_16635).
* N-Acetyl-L-citrulline => L-Citrulline. N-Acetyl-L-citrulline + H2O <=> Acetate + L-Citrulline (R09107, EC 3.5.1.16). Catalysed by acetylornithine deacetylase: H1A11_14190.
* N-(L-Arginino)succinate => L-Arginine + Fumarate. N-(L-Arginino)succinate <=> Fumarate + L-Arginine (R01086, EC 4.3.2.1). Catalysed by argininosuccinate lyase: argH (H1A11_13545).
* L-Glutamine => Carbamoyl phosphate. 2 ATP + L-Glutamine + HCO3- + H2O <=> 2 ADP + Orthophosphate + L-Glutamate + Carbamoyl phosphate (R00575, EC 6.3.5.5). Catalysed by carbamoyl-phosphate synthase large subunit: carB (H1A11_07720), carB (H1A11_12815); carbamoyl-phosphate synthase small subunit: carA (H1A11_07725).
* N-Acetylornithine => L-Ornithine. N-Acetylornithine + H2O <=> Acetate + L-Ornithine (R00669, EC 3.5.1.16). Catalysed by acetylornithine deacetylase: H1A11_14190.
* L-Glutamine => Ammonia. L-Glutamine + H2O <=> L-Glutamate + Ammonia (R00256, EC 6.3.5.5). Catalysed by carbamoyl-phosphate synthase large subunit: carB; carbamoyl-phosphate synthase small subunit: carA.
* 2-Oxoglutarate => L-Glutamate. L-Aspartate + 2-Oxoglutarate <=> Oxaloacetate + L-Glutamate (R00355, EC 2.6.1.1). Catalysed by aspartate aminotransferase: H1A11_08325.
